Beta oxidation of unsaturated fatty acids (n-7) (mitochondrial) in Ictalurus punctatus
Subsystem of 7998 (GEMsforTrophicLevels), a genome-scale metabolic model of Ictalurus punctatus. It holds 17 reactions and 15 genes.

- (13Z)-eicosenoyl-CoA + FAD => FADH2 + trans,cis-2,13-eicosadienoyl-CoA in the mitochondria. Medium-Chain Acyl Coenzyme A Dehydrogenase (EC 1.3.8.7, 1.3.8.8, 1.3.8.9, 1.3.99.-), encoded by ENSIPUG00000001041 or ENSIPUG00000007227 or ENSIPUG00000014063 or ENSIPUG00000018293.
- H2O + trans,cis-2,13-eicosadienoyl-CoA => 3(S)-hydroxy-13-cis-eicosenoyl-CoA in the mitochondria. Enoyl Coenzyme A Hydratase (EC 4.2.1.17), encoded by (ENSIPUG00000013705 or ENSIPUG00000023622) and ENSIPUG00000002778 and ENSIPUG00000020612.
- 3(S)-hydroxy-13-cis-eicosenoyl-CoA + NAD+ => 3-oxo-13-cis-eicosenoyl-CoA + H+ + NADH in the mitochondria. 3-Hydroxyacyl Coenzyme A Dehydrogenase (EC 1.1.1.35, 1.1.1.211), encoded by (ENSIPUG00000013705 or ENSIPUG00000023622) and ENSIPUG00000008863 and ENSIPUG00000012880.
- 3-oxo-13-cis-eicosenoyl-CoA + CoA => acetyl-CoA + cis-vaccenoyl-CoA in the mitochondria. Acetyl Coenzyme A C-Acyltransferase (EC 2.3.1.16, 1.1.1.211), encoded by (ENSIPUG00000013705 or ENSIPUG00000023622) and ENSIPUG00000013604 and ENSIPUG00000020272.
- cis-vaccenoyl-CoA + FAD => FADH2 + trans,cis-octadeca-2,11-dienoyl-CoA in the mitochondria. Medium-Chain Acyl Coenzyme A Dehydrogenase (EC 1.3.8.7, 1.3.8.8, 1.3.8.9, 1.3.99.-), encoded by ENSIPUG00000001041 or ENSIPUG00000007227 or ENSIPUG00000014063 or ENSIPUG00000018293.
- H2O + trans,cis-octadeca-2,11-dienoyl-CoA => (S)-3-hydroxy-11-cis-octadecenoyl-CoA in the mitochondria. Enoyl Coenzyme A Hydratase (EC 4.2.1.17), encoded by (ENSIPUG00000013705 or ENSIPUG00000023622) and ENSIPUG00000002778 and ENSIPUG00000020612.
- (S)-3-hydroxy-11-cis-octadecenoyl-CoA + NAD+ => 3-oxo-11-cis-octadecenoyl-CoA + H+ + NADH in the mitochondria. 3-Hydroxyacyl Coenzyme A Dehydrogenase (EC 1.1.1.35, 1.1.1.211), encoded by (ENSIPUG00000013705 or ENSIPUG00000023622) and ENSIPUG00000008863 and ENSIPUG00000012880.
- 3-oxo-11-cis-octadecenoyl-CoA + CoA => acetyl-CoA + palmitoleoyl-CoA in the mitochondria. Acetyl Coenzyme A C-Acyltransferase (EC 2.3.1.16, 1.1.1.211), encoded by (ENSIPUG00000013705 or ENSIPUG00000023622) and ENSIPUG00000013604 and ENSIPUG00000020272.
- FAD + palmitoleoyl-CoA => FADH2 + trans,cis-hexadeca-2,9-dienoyl-CoA in the mitochondria. HMR_3250 (EC 1.3.8.7, 1.3.8.8, 1.3.8.9, 1.3.99.-), encoded by ENSIPUG00000001041 or ENSIPUG00000007227 or ENSIPUG00000014063 or ENSIPUG00000018293. PMID 1047780, 8973539, 11135616.
- H2O + trans,cis-hexadeca-2,9-dienoyl-CoA => (S)-3-hydroxypalmitoleoyl-CoA in the mitochondria. HMR_3252 (EC 4.2.1.17), encoded by (ENSIPUG00000013705 or ENSIPUG00000023622) and ENSIPUG00000002778 and ENSIPUG00000020612. PMID 9920399, 10407780, 9568246, 7923814.
- (S)-3-hydroxypalmitoleoyl-CoA + NAD+ => 3-oxopalmitoleoyl-CoA + H+ + NADH in the mitochondria. HMR_3254 (EC 1.1.1.35, 1.1.1.211), encoded by (ENSIPUG00000013705 or ENSIPUG00000023622) and ENSIPUG00000008863 and ENSIPUG00000012880. PMID 7923814, 8319713, 11427448, 9920399.
- 3-oxopalmitoleoyl-CoA + CoA => (7Z)-tetradecenoyl-CoA + acetyl-CoA in the mitochondria. HMR_3256 (EC 2.3.1.16, 1.1.1.211), encoded by (ENSIPUG00000013705 or ENSIPUG00000023622) and ENSIPUG00000013604 and ENSIPUG00000020272. PMID 7923814, 9920399, 9568246.
- (7Z)-tetradecenoyl-CoA + FAD => FADH2 + trans,cis-myristo-2,7-dienoyl-CoA in the mitochondria. HMR_3258 (EC 1.3.8.7, 1.3.8.8, 1.3.8.9, 1.3.99.-), encoded by ENSIPUG00000001041 or ENSIPUG00000007227 or ENSIPUG00000014063 or ENSIPUG00000018293. PMID 1047780, 8973539, 11135616.
- H2O + trans,cis-myristo-2,7-dienoyl-CoA => cis-(3S)-hydroxytetradec-7-enoyl-CoA in the mitochondria. HMR_3260 (EC 4.2.1.17), encoded by (ENSIPUG00000013705 or ENSIPUG00000023622) and ENSIPUG00000002778 and ENSIPUG00000020612. PMID 9568246, 7923814, 9920399, 10407780.
- cis-(3S)-hydroxytetradec-7-enoyl-CoA + NAD+ => 3-oxomyrist-7-enoyl-CoA + H+ + NADH in the mitochondria. HMR_3262 (EC 1.1.1.35, 1.1.1.211), encoded by (ENSIPUG00000013705 or ENSIPUG00000023622) and ENSIPUG00000008863 and ENSIPUG00000012880. PMID 8319713, 11427448, 9920399, 7923814.
- 3-oxomyrist-7-enoyl-CoA + CoA => (5Z)-dodecenoyl-CoA + acetyl-CoA in the mitochondria. HMR_3264 (EC 2.3.1.16, 1.1.1.211), encoded by (ENSIPUG00000013705 or ENSIPUG00000023622) and ENSIPUG00000013604 and ENSIPUG00000020272. PMID 9920399, 9568246, 7923814.
- (2E)-dodecenoyl-CoA <=> (5Z)-dodecenoyl-CoA in the mitochondria. HMR_3272 (EC 5.3.3.8, 5.3.3.-), encoded by ENSIPUG00000000573 or ENSIPUG00000007967 or ENSIPUG00000014971. PMID 8486162.

Genes: ENSIPUG00000001041, ENSIPUG00000007227, ENSIPUG00000014063, ENSIPUG00000018293, ENSIPUG00000013705, ENSIPUG00000023622, ENSIPUG00000002778, ENSIPUG00000020612, ENSIPUG00000008863, ENSIPUG00000012880, ENSIPUG00000013604, ENSIPUG00000020272, ENSIPUG00000000573, ENSIPUG00000007967, ENSIPUG00000014971